AGORA2 Mobiluncus curtisii ATCC 51333: Aminosugar metabolism
Organism: Mobiluncus curtisii ATCC 51333
15 reactions and 28 genes.
Reactions are grouped by the subsystem they have in other AGORA2 strains.

- N-acetyl-D-glucosamine <=> N-acetyl-D-mannosamine in the cytoplasm. N-Acetylglucosamine 2-Epimerase (EC 5.1.3.8), encoded by WP_004008618.1 or HMPREF0388_RS06720 or HMPREF0388_RS00745 or WP_004009772.1. KEGG R01207; MetaNetX MNXR95247.
- N-acetyl-D-mannosamine + H2O + Phosphoenolpyruvate => N-acetylneuraminate + phosphate in the cytoplasm. N-acetylneuraminate synthase (EC 2.5.1.56, 4.1.3.19), encoded by WP_004009184.1 or WP_004009587.1. MetaNetX MNXR26433.
- H2O + UDP-N-acetyl-alpha-D-glucosamine(2-) <=> N-acetyl-D-mannosamine + H+ + UDP in the cytoplasm. UDP-N-acetyl-D-glucosamine 2-epimerase (Hydrolysis) (EC 3.2.1.183, 5.1.3.14, 5.1.3.7), encoded by HMPREF0388_RS02825 or HMPREF0388_RS02755 or WP_004009010.1 or WP_004008994.1 or WP_004008984.1 or HMPREF0388_RS02715. KEGG R00414; MetaNetX MNXR105025.
- N-acetyl-D-mannosamine 6-phosphate(2-) + H2O + Phosphoenolpyruvate => N-Acetylneuraminate 9-phosphate + phosphate in the cytoplasm. N-Acetylneuraminate 9-Phosphate Pyruvate-Lyase (Pyruvate-Phosphorylating) (EC 2.5.1.57), encoded by WP_004009184.1 or WP_004009587.1. MetaNetX MNXR95288.
- N-acetyl-D-glucosamine 6-phosphate(2-) + H2O => Acetate + D-Glucosamine 6-phosphate in the cytoplasm. N-Acetylglucosamine-6-Phosphate Deacetylase (EC 3.5.1.25), encoded by WP_004009233.1 or WP_004009043.1 or HMPREF0388_RS03905 or HMPREF0388_RS03005. Rhea 22939; KEGG R02059; MetaNetX MNXR95528.
- D-Glucosamine 6-phosphate + H2O => D-Fructose 6-phosphate + Ammonium in the cytoplasm. Glucosamine-6-Phosphate Deaminase (EC 3.5.99.6), encoded by WP_004009234.1 or HMPREF0388_RS03910 or HMPREF0388_RS02330. Rhea 12175; KEGG R00765; MetaNetX MNXR99905.
- D-Fructose 6-phosphate + L-glutamine => D-Glucosamine 6-phosphate + L-glutamate in the cytoplasm. Glutamine-Fructose-6-Phosphate Transaminase (EC 2.6.1.16), encoded by 887326.3.630.peg. MetaNetX MNXR100107.
- UDP-glucosamine <=> UDP-galactosamine in the cytoplasm. UDPglucosamine 4-epimerase, encoded by WP_004008643.1 or HMPREF0388_RS00895.
- N-Acetyl-D-glucosamine 1-phosphate + H+ + UTP => Diphosphate + UDP-N-acetyl-alpha-D-glucosamine(2-) in the cytoplasm. UDP-N-Acetylglucosamine Diphosphorylase (EC 2.7.7.23), encoded by 887326.3.845_5_4.peg. MetaNetX MNXR105033.
- UDP-N-acetyl-alpha-D-glucosamine(2-) <=> UDP-N-acetyl-D-mannosamine in the cytoplasm. UDP-N-acetylglucosamine 2-epimerase (EC 5.1.3.14), encoded by HMPREF0388_RS02715 or WP_004008984.1 or WP_004008994.1 or HMPREF0388_RS02755 or WP_004009010.1 or HMPREF0388_RS02825. MetaNetX MNXR55976.
- UDP-N-acetyl-D-mannosamine + Undecaprenyl diphospho N-acetyl-glucosamine <=> N-Acetyl-beta-D-mannosaminyl-1,4-N-acetyl-D- glucosaminyldiphosphoundecaprenol + H+ + UDP in the cytoplasm. beta-1,4-N-acetylmannosaminyltransferase (EC 2.4.1.187), no gene assigned. MetaNetX MNXR71097.
- H2O + 2 NAD+ + UDP-N-acetyl-D-mannosamine => 3 H+ + 2 NADH + UDP-N-acetyl-D-mannosaminouronate in the cytoplasm. UDP-N-acetyl-D-mannosamine oxidoreductase (EC 1.1.1.336), encoded by WP_004008995.1. MetaNetX MNXR55975.
- UDP-N-acetyl-alpha-D-glucosamine(2-) <=> UDP-N-acetyl-D-galactosamine(2-) in the cytoplasm. UDP-N-Acetylglucosamine 4-Epimerase (EC 5.1.3.7), encoded by WP_004008643.1 or HMPREF0388_RS00895. MetaNetX MNXR55978.
- Phosphoenolpyruvate + UDP-N-acetyl-alpha-D-glucosamine(2-) <=> phosphate + UDP-N-acetyl-3-O-(1-carboxyvinyl)-D-glucosamine in the cytoplasm. UDP-N-acetylglucosamine 1-carboxyvinyltransferase (EC 2.5.1.7), encoded by WP_004009137.1 or HMPREF0388_RS03445. MetaNetX MNXR55980.
- UDP-D-galactose(2-) => UDP-D-galacto-1,4-furanose in the cytoplasm. UDPgalactopyranose mutase (EC 5.4.99.9), encoded by HMPREF0388_RS00955 or WP_004008650.1. MetaNetX MNXR55999.